Organism: Staphylococcus rostri. Proteins placed by automatic annotation (unreviewed entries).

Sub-pathway: L-glutamate 5-semialdehyde from L-ornithine
Step 1 of 1: ornithine aminotransferase (EC 2.6.1.13). Genes: rocD (CD122_04795, A0A2K3YRP9)
  a 2-oxocarboxylate + L-ornithine = L-glutamate 5-semialdehyde + an L-alpha-amino acid [RHEA:13877]

Sub-pathway: L-proline from L-glutamate 5-semialdehyde
Step 1 of 1: pyrroline-5-carboxylate reductase (EC 1.5.1.2). Genes: proC (CD122_09610, A0A2K3YIZ9)
  L-proline + NAD(+) = (S)-1-pyrroline-5-carboxylate + NADH + 2 H(+) [RHEA:14105]
  L-proline + NADP(+) = (S)-1-pyrroline-5-carboxylate + NADPH + 2 H(+) [RHEA:14109]

Pathway: L-proline biosynthesis (amino-acid biosynthesis) in Staphylococcus rostri.
